EMBL GEMs Roseovarius albus CECT 7450: Anaplerotic Reactions
Organism: Roseovarius albus CECT 7450
5 reactions and 7 genes.
The model file names no subsystems; reactions are grouped by the subsystem or pathway that their identifiers have in BiGG, VMH, KEGG or MetaCyc, so a group may be only a fragment of its pathway.

1. Malic enzyme (NADP) (ME2), EC 1.1.1.40
   L-Malate + Nicotinamide adenine dinucleotide phosphate -> CO2 + Nicotinamide adenine dinucleotide phosphate - reduced + Pyruvate  (cytosol)
   Genes: WP_085805494.1 or WP_085806368.1

2. Inorganic diphosphatase (PPA), EC 3.6.1.1
   H2O + Diphosphate -> H+ + 2 Phosphate  (cytosol)
   Genes: WP_085805308.1 or WP_085805850.1 or WP_085806204.1

3. Inorganic triphosphatase (PPA2), EC 3.6.1.25
   H2O + Inorganic triphosphate -> H+ + Phosphate + Diphosphate  (cytosol)
   Genes: WP_085805850.1 or WP_085806204.1

4. Phosphoenolpyruvate carboxylase (PPC), EC 4.1.1.31
   CO2 + H2O + Phosphoenolpyruvate -> H+ + Oxaloacetate + Phosphate  (cytosol)
   Genes: WP_085804072.1

5. Phosphoenolpyruvate carboxykinase (PPCK), EC 4.1.1.49
   ATP + Oxaloacetate -> ADP + CO2 + Phosphoenolpyruvate  (cytosol)
   Genes: WP_085806286.1